Pyruvate metabolism in Micromonospora nigra DSM 43818
Subsystem of EMBL GEMs Micromonospora nigra DSM 43818, a genome-scale metabolic model of Micromonospora nigra DSM 43818. It holds 10 reactions and 10 genes.
The model file names no subsystems; reactions are grouped by the subsystem or pathway that their identifiers have in BiGG, VMH, KEGG or MetaCyc, so a group may be only a fragment of its pathway.

1. Acetate kinase, EC 2.7.2.15
   Acetate + ATP <-> Acetyl phosphate + ADP  (cytosol)
   Genes: WP_091078687.1

2. Phosphotransacetylase, EC 2.3.1.8
   Acetyl-CoA + Phosphate <-> Acetyl phosphate + Coenzyme A  (cytosol)
   Genes: WP_091078684.1

3. Acetyl-CoA synthetase, EC 6.2.1.1
   Acetate + ATP + Coenzyme A -> Acetyl-CoA + AMP + Diphosphate  (cytosol)
   Genes: WP_091082047.1 or WP_091083715.1

4. Acetaldehyde dehydrogenase (acetylating), EC 1.2.1.10
   Acetaldehyde + Coenzyme A + Nicotinamide adenine dinucleotide <-> Acetyl-CoA + H+ + Nicotinamide adenine dinucleotide - reduced  (cytosol)
   Genes: WP_091090084.1

5. Aldose reductase (acetol)
   Acetol + H+ + Nicotinamide adenine dinucleotide phosphate - reduced -> (S)-Propane-1,2-diol + Nicotinamide adenine dinucleotide phosphate  (cytosol)

6. D-Lactaldehyde NAD+ oxidoreductase (glutathione-formylating)
   Reduced glutathione + D-Lactaldehyde + Nicotinamide adenine dinucleotide <-> H+ + (R)-S-Lactoylglutathione + Nicotinamide adenine dinucleotide - reduced  (cytosol)
   Genes: WP_091077769.1

7. D-lactate dehydrogenase, EC 1.1.1.28
   D-Lactate + Nicotinamide adenine dinucleotide <-> H+ + Nicotinamide adenine dinucleotide - reduced + Pyruvate  (cytosol)
   Genes: WP_091084008.1

8. Pyruvate synthase
   Coenzyme A + 2 Flavodoxin semi oxidized + Pyruvate -> Acetyl-CoA + CO2 + 2 Flavodoxin reduced + H+  (cytosol)

9. Alcohol dehydrogenase  reverse rxn  acetaldehyde   ethanol, EC 1.1.1.71
   Acetaldehyde + H+ + Nicotinamide adenine dinucleotide - reduced -> Ethanol + Nicotinamide adenine dinucleotide  (cytosol)
   Genes: WP_091086451.1 or WP_091090203.1

10. Alcohol dehydrogenase (ethanol), EC 1.1.1.71
   Ethanol + Nicotinamide adenine dinucleotide <-> Acetaldehyde + H+ + Nicotinamide adenine dinucleotide - reduced  (cytosol)
   Genes: WP_091074974.1 or WP_091086451.1 or WP_091090203.1

Genes: WP_091090084.1, WP_091078687.1, WP_091082047.1, WP_091083715.1, WP_091086451.1, WP_091090203.1, WP_091074974.1, WP_091077769.1, WP_091084008.1, WP_091078684.1